Organism: Drosophila melanogaster

Inferred computationally, by protein orthology, from the curated human pathway; names of forms and residue numbers follow that pathway's proteins.

Steps (the source gives no order):

(1) All-trans retinoic acid binds RARA:RXRA at the promoter of the CEBPE gene
Inputs: atRA + CEBPE gene:RARA:RXRA
Outputs: CEBPE gene:RXRA:RARA:atRA
Takes place in: nucleoplasm
Where:
  atRA = all-trans-retinoic acid
  CEBPE gene:RARA:RXRA = complex of RARA:RXRA, Ghost homologue of CEBPE gene
  RARA:RXRA = complex of usp(1-462), Eip75B(1-462)
  CEBPE gene:RXRA:RARA:atRA = complex of atRA:RARA:RXRA, Ghost homologue of CEBPE gene
  atRA:RARA:RXRA = complex of RARA:atRA, usp(1-462)
  RARA:atRA = complex of atRA, Eip75B(1-462)
Evidence (PubMed): 10330422

(2) CEBPA binds CDK4
Inputs: CDK4 + Mabi(1-358)
Outputs: CEBPA:CDK4
Takes place in: nucleoplasm
Where:
  CEBPA:CDK4 = complex of CDK4, Mabi(1-358)
Evidence (PubMed): 11684017, 11867521

(3) CEBPA binds CDK2
Inputs: CDK2 + Mabi(1-358)
Outputs: CEBPA:CDK2
Takes place in: nucleoplasm
Where:
  CEBPA:CDK2 = complex of CDK2, Mabi(1-358)
Evidence (PubMed): 11369759, 11684017

Genes (5): Cdk2, Cdk4, Eip75B, Mabi, usp

These steps make up the pathway: Transcriptional regulation of granulopoiesis
Reactome R-DME-9616222; GO: granulocyte differentiation (GO:0030851)

Parent pathway: Developmental Biology

Evidence (PubMed): 25940801, 14636649, 24751955, 9743535, 11929766, 11672531, 18400509, 29185068, 22451420, 17934488, 12515729, 24584857, 22432088, 20887958, 16732331, 29431622, 11340171, 22307729, 27558325, 20924107, 15701714, 21725048, 19699815, 16531405, 29593731, 16751774, 19796237, 25753223, 20581311, 11684017, 24868087, 8695841, 25938608, 10913181, 20203268, 19182797